# Bv6_144010_ryau targets (part 3 of 4)

Organism: Beta vulgaris
Source: PlantRegMap
Method: promoter scan with the factor's binding motif, no further support

Genes with the motif in their promoter, continued:
Bv5_125110_qwek, Bv5_125150_kppp, Bv5_125231z1727, Bv5_125320_knac, Bv5_125330_cwhm, Bv5_125340_zass, Bv5_125390_gcix, Bv5_125411z1742, Bv5_125450_qcwx, Bv5_125520_rzqg, Bv5_125551z1747, Bv5_125580_wqfg, Bv5_125600_nhir, Bv5_125640_rrpy, Bv5_125650_fnqf, Bv5_125671z1748, Bv5_125680_paez, Bv5_125700_ppzp, Bv5_125710_fatq, Bv5_125720_gtoi, Bv5_125830_ship, Bv5_125860_otnx, Bv5_125900_azip, Bv5_126010_hoxw, Bv5_126091z1755,
Bv5_126100_ryfn, Bv5_126110_gkfc, Bv5_126120_rcrk, Bv5_126150_sxat, Bv5_126181z1759, Bv5_126210_qiqh, Bv5_126211z1760, Bv5_126250_caza, Bv5_126310_pxdz, Bv5_126391z1769, Bv5_126401z1772, Bv5_126420_ggit, Bv5_126431z1774, Bv5_126460_fsuf, Bv5_126490_gkrd, Bv5_126680_zcmn, Bv5_126700_qfgr, Bv5_126740_hckx, Bv5_126750_qdaj, Bv5_126820_nwhj, Bv5_126830_jtgy, Bv5_126880_qzmh, Bv5_126930_wpkz, Bv5_126970_ryox, Bv5_127010_xupa,
Bv5_127030_kgxq, Bv5_127041z1792, Bv5_127070_crpg, Bv5_127120_xqhw, Bv5_127130_qtcp, Bv5_127160_oqpe, Bv6_127180_mtmy, Bv6_127200_dtjk, Bv6_127260_etpz, Bv6_127270_dipx, Bv6_127310_ukmr, Bv6_127320_cktt, Bv6_127380_zpdy, Bv6_127400_tmwx, Bv6_127410_inos, Bv6_127480_such, Bv6_127520_qhsx, Bv6_127570_zmtd, Bv6_127580_jufj, Bv6_127610_dzyj, Bv6_127630_kpji, Bv6_127660_rnaz, Bv6_127680_ukgi, Bv6_127740_kxfd, Bv6_127890_ngne,
Bv6_127910_ozcn, Bv6_127970_uxkw, Bv6_127980_zhxi, Bv6_127990_rmjs, Bv6_128030_scua, Bv6_128070_xsqy, Bv6_128080_actu, Bv6_128090_emwq, Bv6_128110_mpsc, Bv6_128120_yfds, Bv6_128150_iand, Bv6_128180_ipme, Bv6_128210_fjig, Bv6_128220_hjig, Bv6_128260_ijwy, Bv6_128310_izqi, Bv6_128350_hihc, Bv6_128380_shun, Bv6_128390_krzi, Bv6_128400_eqim, Bv6_128410_fmnu, Bv6_128430_zzyk, Bv6_128480_kgcj, Bv6_128490_djwz, Bv6_128580_nrgg,
Bv6_128610_hngu, Bv6_128640_mycg, Bv6_128650_uenw, Bv6_128660_hwmt, Bv6_128680_pjam, Bv6_128700_epqo, Bv6_128720_sqes, Bv6_128750_xswk, Bv6_128760_zddo, Bv6_128780_diit, Bv6_128820_ufoz, Bv6_128830_heit, Bv6_128850_reqz, Bv6_128860_xkkm, Bv6_128870_rhsw, Bv6_128960_zfkp, Bv6_129090_pqts, Bv6_129120_yziy, Bv6_129200_yfoh, Bv6_129220_mpgf, Bv6_129250_fkxg, Bv6_129270_dker, Bv6_129280_omem, Bv6_129300_cywc, Bv6_129310_ndoa,
Bv6_129320_qgzz, Bv6_129450_qwsu, Bv6_129460_kfnd, Bv6_129530_oeja, Bv6_129560_zenr, Bv6_129580_xaoe, Bv6_129600_iugy, Bv6_129610_fzex, Bv6_129720_rcjq, Bv6_129820_ejjo, Bv6_129830_cgqe, Bv6_129850_kmse, Bv6_129880_fskg, Bv6_129910_cmip, Bv6_130010_jyck, Bv6_130020_tsht, Bv6_130140_jdqp, Bv6_130190_jecm, Bv6_130240_joms, Bv6_130250_decg, Bv6_130260_rphg, Bv6_130410_zjni, Bv6_130430_exia, Bv6_130450_umcu, Bv6_130510_qazn,
Bv6_130521z1803, Bv6_130630_prrx, Bv6_130640_ssnu, Bv6_130720_rkjk, Bv6_130760_hwmz, Bv6_130770_ktyo, Bv6_130850_hfat, Bv6_130860_nard, Bv6_130870_yutf, Bv6_130880_ftcw, Bv6_130890_tuxt, Bv6_130900_zzra, Bv6_130940_ksdm, Bv6_130960_jfsy, Bv6_130970_ofdr, Bv6_130980_kapn, Bv6_131040_jkfj, Bv6_131100_fnux, Bv6_131110_ptmy, Bv6_131120_tkyo, Bv6_131210_rmnx, Bv6_131220_jqxc, Bv6_131250_tjsf, Bv6_131330_zexc, Bv6_131340_fwxc,
Bv6_131380_iian, Bv6_131400_axfw, Bv6_131410_qhpf, Bv6_131420_diip, Bv6_131460_ncwy, Bv6_131500_ujei, Bv6_131530_fued, Bv6_131540_ktns, Bv6_131550_gquw, Bv6_131560_jywi, Bv6_131570_rzdr, Bv6_131600_cssg, Bv6_131640_dakt, Bv6_131650_jxaz, Bv6_131690_nsis, Bv6_131730_ktfi, Bv6_131780_uxzh, Bv6_131800_jtzm, Bv6_131820_wume, Bv6_131840_diff, Bv6_131900_kgwr, Bv6_131940_ajfs, Bv6_131950_xcgm, Bv6_131960_mqfi, Bv6_132010_jgag,
Bv6_132030_hofd, Bv6_132050_qdna, Bv6_132160_wznq, Bv6_132180_zztf, Bv6_132220_kras, Bv6_132280_pejk, Bv6_132290_otsn, Bv6_132310_fgww, Bv6_132360_ducq, Bv6_132400_qzuh, Bv6_132420_tkgx, Bv6_132490_yjsi, Bv6_132520_sgdo, Bv6_132530_edyz, Bv6_132540_inaz, Bv6_132570_ftxw, Bv6_132600_isrd, Bv6_132610_ohgo, Bv6_132670_fwuc, Bv6_132690_giiy, Bv6_132710_gapx, Bv6_132910_cdga, Bv6_132940_sniz, Bv6_132980_satj, Bv6_133060_joit,
Bv6_133070_mwkk, Bv6_133171z1810, Bv6_133200_huao, Bv6_133320_pnnp, Bv6_133360_usrk, Bv6_133400_kmki, Bv6_133420_uzry, Bv6_133450_shpp, Bv6_133490_rmnn, Bv6_133550_zmrh, Bv6_133590_zfrs, Bv6_133620_xjip, Bv6_133621z1811, Bv6_133670_scrq, Bv6_133720_orxo, Bv6_133730_ewje, Bv6_133740_mcxc, Bv6_133810_xukd, Bv6_133820_oznf, Bv6_133850_kaqk, Bv6_133920_sqku, Bv6_133970_hywz, Bv6_134000_cdca, Bv6_134120_cmuk, Bv6_134140_guwn,
Bv6_134220_tckj, Bv6_134230_aref, Bv6_134260_cfam, Bv6_134400_sggj, Bv6_134440_odhw, Bv6_134460_xssq, Bv6_134500_ptzs, Bv6_134510_ftsu, Bv6_134540_yyyx, Bv6_134620_uqwu, Bv6_134670_tkgt, Bv6_134680_hudk, Bv6_134700_axhd, Bv6_134730_cgqq, Bv6_134760_xqcn, Bv6_134780_wpdj, Bv6_134790_gdyx, Bv6_134810_mdyg, Bv6_134850_oequ, Bv6_134860_fctz, Bv6_134890_spue, Bv6_134960_httx, Bv6_134980_rzan, Bv6_135040_kdff, Bv6_135070_zhft,
Bv6_135100_ymzn, Bv6_135140_uyxu, Bv6_135161z1821, Bv6_135180_umuq, Bv6_135200_czjd, Bv6_135220_qpwq, Bv6_135230_qifi, Bv6_135250_sqjx, Bv6_135330_ctua, Bv6_135360_hpyz, Bv6_135390_gwrr, Bv6_135440_aowf, Bv6_135450_eidi, Bv6_135470_ofdn, Bv6_135490_ioyj, Bv6_135530_srzn, Bv6_135650_wqha, Bv6_135670_dkop, Bv6_135680_edzg, Bv6_135720_amry, Bv6_135750_rfqt, Bv6_135760_diwe, Bv6_135820_euqw, Bv6_135830_qycm, Bv6_135920_agmc,
Bv6_135930_aphq, Bv6_135940_xasr, Bv6_135990_ayre, Bv6_136000_wzsr, Bv6_136070_jajm, Bv6_136080_qxdm, Bv6_136100_dgma, Bv6_136160_hkhg, Bv6_136170_gphr, Bv6_136200_urpg, Bv6_136270_soxt, Bv6_136300_oqtu, Bv6_136380_wxeh, Bv6_136390_osyr, Bv6_136400_qsni, Bv6_136410_nzix, Bv6_136411z1823, Bv6_136430_hjrc, Bv6_136440_yjif, Bv6_136450_zgik, Bv6_136460_pmtm, Bv6_136471z1825, Bv6_136490_wngt, Bv6_136501z1828, Bv6_136570_ussu,
Bv6_136600_detz, Bv6_136621z1830, Bv6_136640_neut, Bv6_136741z1833, Bv6_136760_scht, Bv6_136810_rqns, Bv6_136840_kdwc, Bv6_136860_nzis, Bv6_136870_ewdh, Bv6_136890_dsgd, Bv6_137100_ygzo, Bv6_137140_ayur, Bv6_137161z1834, Bv6_137161z1835, Bv6_137180_ctay, Bv6_137220_tjat, Bv6_137300_hkfc, Bv6_137330_cfdw, Bv6_137340_fcae, Bv6_137350_ejzi, Bv6_137380_hjoj, Bv6_137400_tnss, Bv6_137410_jqmj, Bv6_137450_pjpp, Bv6_137510_tueg,
Bv6_137520_ehht, Bv6_137550_ajhu, Bv6_137560_wzik, Bv6_137570_fhdy, Bv6_137600_fszp, Bv6_137630_upio, Bv6_137650_ucfj, Bv6_137660_fwms, Bv6_137680_gzug, Bv6_137690_zarf, Bv6_137710_nyuw, Bv6_137720_kdtz, Bv6_137741z1839, Bv6_137750_zziu, Bv6_137770_tfzx, Bv6_137891z1842, Bv6_137920_ergn, Bv6_137940_tchs, Bv6_137950_sedp, Bv6_137990_igpa, Bv6_138030_hrck, Bv6_138050_jrum, Bv6_138051z1846, Bv6_138090_jcer, Bv6_138100_tdyc,
Bv6_138130_erxo, Bv6_138140_wdaa, Bv6_138150_gkiq, Bv6_138190_geph, Bv6_138230_wwqg, Bv6_138270_oasy, Bv6_138290_rium, Bv6_138320_kzpc, Bv6_138330_cxtt, Bv6_138340_awpn, Bv6_138341z1850, Bv6_138360_rrrh, Bv6_138390_aijq, Bv6_138521z1853, Bv6_138550_dtap, Bv6_138551z1855, Bv6_138580_edxy, Bv6_138630_gskf, Bv6_138631z1857, Bv6_138651z1859, Bv6_138661z1860, Bv6_138670_qaws, Bv6_138680_diou, Bv6_138710_aitu, Bv6_138720_tont,
Bv6_138730_qjfw, Bv6_138740_dgrr, Bv6_138750_nrfp, Bv6_138870_pzec, Bv6_138900_euqh, Bv6_138920_hmye, Bv6_138970_wzii, Bv6_139060_jsaq, Bv6_139100_pnin, Bv6_139110_uhhy, Bv6_139120_wxnx, Bv6_139160_epie, Bv6_139220_fafd, Bv6_139260_hrzn, Bv6_139280_ymtp, Bv6_139340_xksu, Bv6_139480_fadi, Bv6_139550_qfiy, Bv6_139580_yder, Bv6_139630_dixp, Bv6_139640_fkmf, Bv6_139650_odmi, Bv6_139681z1879, Bv6_139690_ahhg, Bv6_139710_fhny,
Bv6_139750_hhup, Bv6_139761z1882, Bv6_139851z1886, Bv6_139860_mqpz, Bv6_139890_jghy, Bv6_139941z1889, Bv6_139960_dwyx, Bv6_139990_gfdg, Bv6_140010_nnez, Bv6_140030_qtww, Bv6_140140_rmfu, Bv6_140150_qojh, Bv6_140180_heng, Bv6_140250_uuzg, Bv6_140370_wrkz, Bv6_140381z1902, Bv6_140470_xnsr, Bv6_140510_mjqk, Bv6_140540_erxr, Bv6_140550_ruoa, Bv6_140560_cgzw, Bv6_140580_fxjm, Bv6_140620_drpq, Bv6_140720_hdtz, Bv6_140760_qaxa,
Bv6_140770_zjoz, Bv6_140800_uwgq, Bv6_140830_gkns, Bv6_140880_gatu, Bv6_140900_ptsg, Bv6_140940_qyqp, Bv6_140970_nxmq, Bv6_140990_ecjd, Bv6_141000_pdmf, Bv6_141010_htcy, Bv6_141020_moqj, Bv6_141040_kmip, Bv6_141050_tjei, Bv6_141060_cioh, Bv6_141100_yout, Bv6_141110_ycim, Bv6_141160_gjoq, Bv6_141180_qsat, Bv6_141181z1918, Bv6_141190_erga, Bv6_141230_nfzd, Bv6_141271z1920, Bv6_141300_xgok, Bv6_141310_tnsz, Bv6_141320_gkux,
Bv6_141350_txqd, Bv6_141380_zdcq, Bv6_141401z1928, Bv6_141450_hhwj, Bv6_141510_oydx, Bv6_141590_fxhq, Bv6_141601z1935, Bv6_141640_iauq, Bv6_141650_diah, Bv6_141670_ffqj, Bv6_141691z1936, Bv6_141701z1937, Bv6_141710_hoxf, Bv6_141730_wswo, Bv6_141760_kazg, Bv6_141770_tpgx, Bv6_141771z1942, Bv6_141830_kghp, Bv6_141840_ixge, Bv6_141900_cphd, Bv6_141970_ekqz, Bv6_141980_nfyc, Bv6_141990_jfsa, Bv6_142000_efot, Bv6_142001z1948,
Bv6_142001z1949, Bv6_142010_npsj, Bv6_142020_taea, Bv6_142040_yakg, Bv6_142060_skpy, Bv6_142071z1953, Bv6_142090_tskf, Bv6_142160_aryk, Bv6_142350_edaq, Bv6_142371z1966, Bv6_142380_juif, Bv6_142440_smti, Bv6_142470_qmar, Bv6_142480_ssxg, Bv6_142490_tpyt, Bv6_142491z1974, Bv6_142510_gxyp, Bv6_142511z1976, Bv6_142570_jxeg, Bv6_142620_qrgc, Bv6_142690_rfcx, Bv6_142730_sojk, Bv6_142760_ixig, Bv6_142770_swmw, Bv6_142771z1985,
Bv6_142780_eqgx, Bv6_142790_xjyu, Bv6_142900_zfwi, Bv6_142941z1989, Bv6_142971z1993, Bv6_143090_rrnu, Bv6_143120_ztqc, Bv6_143140_qkzn, Bv6_143161z2000, Bv6_143170_zymu, Bv6_143190_zduk, Bv6_143220_qqey, Bv6_143230_kszc, Bv6_143260_qgzy, Bv6_143310_rcmf, Bv6_143360_wcok, Bv6_143410_aaot, Bv6_143440_gkuu, Bv6_143450_jkhh, Bv6_143500_xcmy, Bv6_143501z2012, Bv6_143580_zgqq, Bv6_143581z2014, Bv6_143640_dpxq, Bv6_143650_dwpo,
Bv6_143690_huhn, Bv6_143700_ptey, Bv6_143730_mggd, Bv6_143731z2023, Bv6_143741z2025, Bv6_143750_xzmi, Bv6_143781z2026, Bv6_143830_chfx, Bv6_143860_zgan, Bv6_143900_jtej, Bv6_143910_tidr, Bv6_143921z2032, Bv6_144030_pzhx, Bv6_144040_hepf, Bv6_144050_yjud, Bv6_144080_itco, Bv6_144111z2038, Bv6_144131z2039, Bv6_144211z2048, Bv6_144270_qfot, Bv6_144280_imwf, Bv6_144290_iasd, Bv6_144300_miye, Bv6_144310_ddjf, Bv6_144320_unms,
Bv6_144341z2056, Bv6_144411z2062, Bv6_144420_eqff, Bv6_144450_rxki, Bv6_144470_muac, Bv6_144490_upqk, Bv6_144510_fuip, Bv6_144540_zaet, Bv6_144550_ktyn, Bv6_144570_jpwq, Bv6_144571z2065, Bv6_144571z2067, Bv6_144620_pima, Bv6_144660_jrhk, Bv6_144740_ggin, Bv6_144780_xrir, Bv6_144830_iwgs, Bv6_144851z2074, Bv6_144870_uqww, Bv6_144891z2076, Bv6_144920_juhk, Bv6_144930_oqgf, Bv6_144940_exrc, Bv6_144990_cwrz, Bv6_145000_eyzd,
Bv6_145010_ozcz, Bv6_145080_ogye, Bv6_145081z2083, Bv6_145091z2084, Bv6_145100_pqgq, Bv6_145141z2087, Bv6_145150_nddy, Bv6_145210_uijh, Bv6_145211z2088, Bv6_145220_fdfu, Bv6_145231z2093, Bv6_145250_myrj, Bv6_145391z2097, Bv6_145410_cfkq, Bv6_145411z2099, Bv6_145441z2100, Bv6_145531z2102, Bv6_145550_jkxz, Bv6_145570_mgtt, Bv6_145580_sorw, Bv6_145590_kxwu, Bv6_145610_pwxj, Bv6_145620_fzps, Bv6_145660_xctm, Bv6_145661z2105,
Bv6_145691z2108, Bv6_145710_owzq, Bv6_145781z2110, Bv6_145800_izyx, Bv6_145810_aget, Bv6_145860_gcjr, Bv6_145890_wiyw, Bv6_145901z2120, Bv6_145960_mtim, Bv6_145980_rdch, Bv6_146011z2124, Bv6_146100_wdro, Bv6_146130_ojqr, Bv6_146150_pdhs, Bv6_146181z2127, Bv6_146210_sxcq, Bv6_146260_nosy, Bv6_146331z2132, Bv6_146390_yezp, Bv6_146400_eswg, Bv6_146440_sgie, Bv6_146570_igps, Bv6_146600_qkwa, Bv6_146601z2135, Bv6_146650_gjck,
Bv6_146680_yqqd, Bv6_146690_hurw, Bv6_146780_djeq, Bv6_146860_dqke, Bv6_146931z2141, Bv6_147070_ymqo, Bv6_147080_rhym, Bv6_147140_ieiq, Bv6_147150_cgia, Bv6_147191z2148, Bv6_147200_zsjw, Bv6_147260_ihnw, Bv6_147310_dnqg, Bv6_147340_inua, Bv6_147400_dups, Bv6_147420_rrnh, Bv6_147450_cfhw, Bv6_147470_qqmp, Bv6_147490_ciza, Bv6_147540_qxmu, Bv6_147550_jnax, Bv6_147610_hxmy, Bv6_147650_tjuc, Bv6_147660_fkrc, Bv6_147670_kwfr,
Bv6_147700_csaj, Bv6_147720_ptrg, Bv6_147820_ycaj, Bv6_147830_zjgn, Bv6_147841z2164, Bv6_147890_ekwu, Bv6_147920_htdf, Bv6_148020_hcsq, Bv6_148031z2168, Bv6_148060_euzf, Bv6_148121z2170, Bv6_148130_mrmk, Bv6_148160_jeqr, Bv6_148180_fwum, Bv6_148200_ctpc, Bv6_148230_nsuc, Bv6_148260_trah, Bv6_148300_jcnc, Bv6_148420_kmiw, Bv6_148451z2175, Bv6_148460_mmum, Bv6_148580_houh, Bv6_148590_xhag, Bv6_148600_uduk, Bv6_148710_ymdr,
Bv6_148841z2176, Bv6_148860_etan, Bv6_148870_futo, Bv6_148900_wndm, Bv6_148940_eucp, Bv6_148950_icnt, Bv6_148960_jdjm, Bv6_148980_odns, Bv6_148990_wzwr, Bv6_149040_dgrz, Bv6_149060_fmfu, Bv6_149120_chcf, Bv6_149130_ckyx, Bv6_149140_hkoy, Bv6_149170_yuai, Bv6_149190_mhwu, Bv6_149200_umux, Bv6_149260_fkpe, Bv6_149280_ytaf, Bv6_149330_pups, Bv6_149371z2179, Bv6_149490_kpsy, Bv6_149500_pnnr, Bv6_149530_gmai, Bv6_149570_atec,
Bv6_149590_azdf, Bv6_149680_mgka, Bv6_149690_srqs, Bv6_149750_hpzo, Bv6_149770_tuss, Bv6_149800_twmz, Bv6_149860_ywwd, Bv6_149870_amri, Bv6_149900_ooqf, Bv6_149960_rkdn, Bv6_149970_dkfq, Bv6_150040_hdfh, Bv6_150050_izro, Bv6_150060_cdis, Bv6_150090_nhyf, Bv6_150130_pgrt, Bv6_150160_tnge, Bv6_150170_oqyr, Bv6_150210_goer, Bv6_150240_akyy, Bv6_150260_yqfk, Bv6_150261z2183, Bv6_150280_xkfx, Bv6_150380_hjur, Bv6_150390_satn,
Bv6_150391z2185, Bv6_150400_znhd, Bv6_150420_ndcm, Bv6_150430_qwnz, Bv6_150450_zeyz, Bv6_150470_hpta, Bv6_150480_utfx, Bv6_150500_jfqg, Bv6_150510_oyfw, Bv6_150520_ksif, Bv6_150530_jqqr, Bv6_150531z2188, Bv6_150670_kyet, Bv6_150760_misa, Bv6_150800_auwe, Bv6_150860_qdxk, Bv6_150950_dcji, Bv6_151010_ihqd, Bv6_151080_eimp, Bv6_151100_ejzm, Bv6_151110_ngpk, Bv6_151120_dyjc, Bv6_151160_iuka, Bv6_151290_srhh, Bv6_151291z2193,
Bv6_151310_dsnf, Bv6_151330_ydsf, Bv6_151380_zxiu, Bv6_151410_rtzw, Bv6_151470_psmf, Bv6_151490_hazn, Bv6_151530_rkwy, Bv6_151580_dcqi, Bv6_151590_ykpe, Bv6_151610_saea, Bv6_151620_dnhd, Bv6_151630_wxyh, Bv6_151640_wgui, Bv6_151710_ujnj, Bv6_151720_gwex, Bv6_151770_onoe, Bv6_151780_hutn, Bv6_151810_npjt, Bv6_151831z2195, Bv6_151920_jaiu, Bv6_152000_hqoy, Bv6_152020_afhj, Bv6_152060_mtae, Bv6_152070_mynd, Bv6_152090_ezmc,
Bv6_152140_jnrj, Bv6_152160_peke, Bv6_152190_tjqs, Bv6_152210_dnst, Bv6_152240_fztr, Bv6_152270_pkgz, Bv6_152280_prug, Bv6_152290_uuqi, Bv6_152340_fznc, Bv6_152410_cyoe, Bv6_152460_cfaz, Bv6_152530_mrqc, Bv6_152560_hmiw, Bv6_152640_uuoh, Bv6_152650_wmri, Bv6_152670_fiww, Bv6_152690_eupm, Bv6_152710_gfko, Bv6_152730_ohzh, Bv6_152780_xzsi, Bv6_152800_twfh, Bv6_152830_uyyh, Bv6_152870_furk, Bv6_152881z2200, Bv6_152920_xnqc,
Bv6_152940_miai, Bv6_153000_acwe, Bv6_153030_uwjw, Bv6_153080_eyqw, Bv6_153090_owqx, Bv6_153110_ocei, Bv6_153140_zsfp, Bv6_153170_mqhd, Bv6_153180_fgrg, Bv6_153190_ekzy, Bv6_153210_zuym, Bv6_153220_eeph, Bv6_153240_xunw, Bv6_153260_nnfj, Bv6_153270_sitd, Bv6_153300_kxex, Bv6_153310_kzwo, Bv6_153350_waxo, Bv6_153370_uiqu, Bv6_153380_dnne, Bv6_153420_epxo, Bv6_153480_ahsh, Bv6_153580_xitp, Bv6_153590_qacq, Bv6_153600_xtwp,
Bv6_153620_koaq, Bv6_153640_qsgf, Bv6_153700_qttn, Bv6_153701z2203, Bv6_153730_augo, Bv6_153770_wfqg, Bv6_153820_zsne, Bv6_153840_hsdx, Bv6_153851z2204, Bv6_153890_nycq, Bv6_153930_sesx, Bv6_154000_sfyg, Bv6_154071z2206, Bv6_154080_oyfp, Bv6_154090_akrq, Bv6_154100_aqst, Bv6_154120_fnqh, Bv6_154140_esyj, Bv6_154150_rckd, Bv6_154180_kpiu, Bv6_154200_ygec, Bv6_154270_caup, Bv6_154280_mchy, Bv6_154290_drgk, Bv6_154310_ccop,
Bv6_154320_zzdw, Bv6_154330_cnhx, Bv6_154370_owwu, Bv6_154380_aptd, Bv6_154400_ihjs, Bv6_154410_afou, Bv6_154420_jjfn, Bv6_154480_uanp, Bv6_154500_dksz, Bv6_154520_fqdr, Bv6_154560_czku, Bv6_154630_nrxr, Bv6_154650_swfr, Bv6_154660_tgtg, Bv6_154760_nipz, Bv6_154770_kcxz, Bv6_154840_tduc, Bv6_154870_esmc, Bv6_154890_jepx, Bv6_154930_rjdp, Bv6_154960_dcss, Bv6_154970_rzrn, Bv6_154990_rdqn, Bv6_155020_ahmo, Bv6_155060_kjgn,
Bv6_155080_xdnm, Bv6_155130_mcjf, Bv6_155220_fokj, Bv6_155230_tfuz, Bv6_155240_kwkw, Bv6_155290_eqgz, Bv6_155310_ftpj, Bv6_155311z2208, Bv6_155320_fduu, Bv6_155341z2209, Bv6_155400_qrdz, Bv6_155430_mfkk, Bv6_155450_zguk, Bv6_155460_rmjw, Bv6_155470_dihy, Bv6_155480_hqwp, Bv6_155530_qyoz, Bv6_155640_srmf, Bv6_155641z2221, Bv6_155651z2222, Bv6_155700_cpdc, Bv6_155720_pauf, Bv6_155721z2226, Bv6_155740_wuuo, Bv6_155751z2229,
Bv6_155760_nysu, Bv6_155820_zgzy, Bv6_155870_mnuj, Bv6_155880_qgrm, Bv6_155920_sgpn, Bv6_155930_qrez, Bv6_155931z2233, Bv6_155980_cofd, Bv6_156000_dcjw, Bv6_156010_fnyu, Bv6_156071z2237, Bv6_156080_nrwg, Bv6_156090_wcdo, Bv6_156111z2242, Bv6_156140_tpdi, Bv6_156150_pmme, Bv6_156151z2246, Bv6_156151z2247, Bv6_156161z2248, Bv6_156320_ukcu, Bv6_156391z2258, Bv6_156400_wsie, Bv6_156411z2259, Bv6_156421z2260, Bv6_156441z2263,
Bv6_156500_ymir, Bv6_156501z2265, Bv7_156530_eqip, Bv7_156580_upkh, Bv7_156610_uuer, Bv7_156620_krjq, Bv7_156640_qnay, Bv7_156650_wyxm, Bv7_156670_fzfi, Bv7_156690_pypa, Bv7_156720_cina, Bv7_156750_mxym, Bv7_156780_jipr, Bv7_156790_fwwi, Bv7_156810_wcqo, Bv7_156820_ynuf, Bv7_156840_zgkr, Bv7_156850_ehfm, Bv7_156890_amyt, Bv7_156900_qcjq, Bv7_156940_oqxr, Bv7_157050_xfqh, Bv7_157230_ayyt, Bv7_157240_mjyd, Bv7_157290_sfuw,
Bv7_157501z2276, Bv7_157510_ktjj, Bv7_157530_sxhq, Bv7_157540_nnye, Bv7_157690_hgjw, Bv7_157720_ukgp, Bv7_157750_uhyz, Bv7_157770_feai, Bv7_157800_pmdo, Bv7_157810_dmha, Bv7_157880_ukre, Bv7_157890_zsir, Bv7_157920_dgqr, Bv7_158070_naqm, Bv7_158090_fwpy, Bv7_158150_qtep, Bv7_158170_xmwn, Bv7_158240_akpj, Bv7_158280_rcod, Bv7_158290_kdcg, Bv7_158300_uitn, Bv7_158350_ruxh, Bv7_158410_zsdr, Bv7_158450_zcog, Bv7_158590_ajqt,
Bv7_158600_gtkn, Bv7_158620_gkmy, Bv7_158660_przp, Bv7_158680_sxkq, Bv7_158690_wnsq, Bv7_158720_fsor, Bv7_158750_cfxs, Bv7_158860_qnea, Bv7_158870_hite, Bv7_159030_rtqt, Bv7_159120_zrse, Bv7_159150_iwuo, Bv7_159200_qwfj, Bv7_159280_eahj, Bv7_159290_wfom, Bv7_159300_dtth, Bv7_159360_hmnn, Bv7_159380_gtti, Bv7_159440_zzfu, Bv7_159500_weqy, Bv7_159510_njiz, Bv7_159620_nhfq, Bv7_159630_quak, Bv7_159680_hdfw, Bv7_159750_dsrt,
Bv7_159780_eagk, Bv7_159790_ftfc, Bv7_159810_qfye, Bv7_159940_yqef, Bv7_160020_srar, Bv7_160030_hzqt, Bv7_160060_igex, Bv7_160070_wqzt, Bv7_160110_shqw, Bv7_160140_ozqs, Bv7_160151z2293, Bv7_160160_nqkh, Bv7_160180_ozmo, Bv7_160190_hifg, Bv7_160230_qscy, Bv7_160250_ctdh, Bv7_160290_jjtn, Bv7_160360_rqht, Bv7_160370_qrnk, Bv7_160440_owiq, Bv7_160451z2297, Bv7_160460_npmi, Bv7_160470_kuwp, Bv7_160490_knek, Bv7_160640_sdkg,
Bv7_160680_tjji, Bv7_160690_rokt, Bv7_160700_mwox, Bv7_160710_asgy, Bv7_160720_jzkt, Bv7_160820_tzyj, Bv7_160830_yago, Bv7_160860_mxny, Bv7_160870_mpge, Bv7_160900_jcod, Bv7_160930_cgza, Bv7_160970_uocs, Bv7_161010_ykjm, Bv7_161040_xfkw, Bv7_161100_ocxi, Bv7_161120_dazp, Bv7_161170_rmhx, Bv7_161180_edoy, Bv7_161291z2316, Bv7_161300_twwp, Bv7_161420_wnmr, Bv7_161460_yejr, Bv7_161470_pdkn, Bv7_161500_wxtj, Bv7_161670_dopo,
Bv7_161680_rmuj, Bv7_161720_aoyz, Bv7_161740_moqd, Bv7_161761z2326, Bv7_161770_eqms, Bv7_161901z2330, Bv7_161910_hrte, Bv7_161940_cfnt, Bv7_161960_hmwa, Bv7_162030_omgs, Bv7_162050_kzoe, Bv7_162091z2336, Bv7_162130_sxgu, Bv7_162140_kany, Bv7_162210_ifan, Bv7_162270_todi, Bv7_162280_mrdh, Bv7_162330_mjoz, Bv7_162470_ofmh, Bv7_162500_jinz, Bv7_162540_cfhs, Bv7_162550_kofy, Bv7_162610_uszn, Bv7_162620_jmew, Bv7_162630_mnah,
Bv7_162640_aghd, Bv7_162680_mfho, Bv7_162740_nauo, Bv7_162790_awaf, Bv7_162810_dqkp, Bv7_162840_npek, Bv7_162981z2355, Bv7_163031z2356, Bv7_163050_reum, Bv7_163060_iozx, Bv7_163090_qyhx, Bv7_163120_gqkz, Bv7_163131z2358, Bv7_163140_mwrf, Bv7_163150_tchj, Bv7_163190_kgqm, Bv7_163220_mwtj, Bv7_163230_jawk, Bv7_163260_qrns, Bv7_163270_hthu, Bv7_163290_rdjn, Bv7_163320_iifx, Bv7_163330_nqgo, Bv7_163331z2363, Bv7_163360_yrcr,
Bv7_163390_mcip, Bv7_163401z2366, Bv7_163410_xuyt, Bv7_163460_jmqz, Bv7_163561z2377, Bv7_163650_kwmq, Bv7_163760_icpd, Bv7_163840_syeg, Bv7_163890_uexd, Bv7_163940_ykay, Bv7_163971z2391, Bv7_164021z2398, Bv7_164150_rkin, Bv7_164160_fyda, Bv7_164201z2405, Bv7_164201z2407, Bv7_164220_dsxf, Bv7_164270_mkus, Bv7_164271z2408, Bv7_164310_fjhf, Bv7_164311z2410, Bv7_164340_ymrw, Bv7_164380_ipye, Bv7_164440_dyox, Bv7_164470_cqmf,
Bv7_164481z2417, Bv7_164520_uesg, Bv7_164531z2422, Bv7_164620_togr, Bv7_164740_ztjd, Bv7_164741z2438, Bv7_164770_ghhf, Bv7_164780_mzaw, Bv7_164790_knzm, Bv7_164820_gyqi, Bv7_164821z2443, Bv7_164911z2448, Bv7_164930_mjzc, Bv7_164931z2449, Bv7_164970_qzgk, Bv7_165030_ywhu, Bv7_165031z2452, Bv7_165040_demy, Bv7_165051z2453, Bv7_165060_knnt, Bv7_165080_eeif, Bv7_165100_yyzp, Bv7_165120_hmxy, Bv7_165220_nxta, Bv7_165231z2461,
Bv7_165250_ndeh, Bv7_165251z2462, Bv7_165440_jymm, Bv7_165470_hrmu, Bv7_165511z2468, Bv7_165520_tntr, Bv7_165540_intm, Bv7_165580_wcaj, Bv7_165630_txie, Bv7_165661z2476, Bv7_165670_jeax, Bv7_165710_mpxy, Bv7_165730_qmps, Bv7_165750_zokf, Bv7_165761z2481, Bv7_165761z2482, Bv7_165780_dcxg, Bv7_165810_eekt, Bv7_165851z2483, Bv7_165870_diie, Bv7_165880_nito, Bv7_165890_mzaa, Bv7_165891z2485, Bv7_165911z2488, Bv7_165921z2490,
Bv7_165990_zitp, Bv7_166010_ejnm, Bv7_166030_ihkw, Bv7_166040_wfoe, Bv7_166051z2498, Bv7_166070_adiu, Bv7_166090_ukmq, Bv7_166140_wizi, Bv7_166150_sitx, Bv7_166181z2503, Bv7_166260_khho, Bv7_166271z2510, Bv7_166290_surq, Bv7_166310_uusq, Bv7_166380_qdku, Bv7_166390_ekrr, Bv7_166400_sugn, Bv7_166450_rnzo, Bv7_166490_qiwa, Bv7_166510_djdd, Bv7_166520_jxcy, Bv7_166580_udec, Bv7_166630_ngxp, Bv7_166640_jnqw, Bv7_166680_zegj,
Bv7_166700_eojz, Bv7_166741z2525, Bv7_166770_odtk, Bv7_166790_ejcj, Bv7_166821z2529, Bv7_166830_myoe, Bv7_166850_sqkr, Bv7_166890_ajxr, Bv7_166940_kzqe, Bv7_167000_mfsx, Bv7_167040_cuga, Bv7_167060_xxzd, Bv7_167071z2537, Bv7_167110_zexo, Bv7_167111z2540, Bv7_167150_kcpd, Bv7_167160_cfkz, Bv7_167190_znxq, Bv7_167200_yxrt, Bv7_167220_ooua, Bv7_167230_cete, Bv7_167280_dfda, Bv7_167290_qjdn, Bv7_167291z2545, Bv7_167321z2547,
Bv7_167370_hxew, Bv7_167390_gxmc, Bv7_167430_jecd, Bv7_167470_wauz, Bv7_167471z2554, Bv7_167480_hucm, Bv7_167490_then, Bv7_167530_nyhw, Bv7_167550_cfuw, Bv7_167560_ymgq, Bv7_167590_rcis, Bv7_167600_zstn, Bv7_167640_tjjd, Bv7_167641z2558, Bv7_167720_pooj, Bv7_167760_ufpc, Bv7_167770_ookg, Bv7_167801z2561, Bv7_167840_ydxs, Bv7_167860_tkru, Bv7_167870_iqgj, Bv7_167961z2565, Bv7_168050_fszh, Bv7_168060_uudr, Bv7_168170_xerf,
Bv7_168210_rahy, Bv7_168230_qydw, Bv7_168270_uitt, Bv7_168370_ixzw, Bv7_168390_patx, Bv7_168400_fxkp, Bv7_168410_kxwi, Bv7_168411z2573, Bv7_168430_nfdn, Bv7_168440_mmgr, Bv7_168480_ojty, Bv7_168510_pfok, Bv7_168540_smiz, Bv7_168600_ixiz, Bv7_168620_nqnk, Bv7_168661z2577, Bv7_168670_itsr, Bv7_168690_xpza, Bv7_168740_ittz, Bv7_168751z2578, Bv7_168760_gopp, Bv7_168800_ojti, Bv7_168810_genp, Bv7_168820_kkpi, Bv7_168830_kahd,
Bv7_168840_doqn, Bv7_168890_ueuu, Bv7_168910_eyqm, Bv7_168940_pnhe, Bv7_168960_shew, Bv7_169050_omxa, Bv7_169130_kwer, Bv7_169180_qacg, Bv7_169240_amaa, Bv7_169250_ywyh, Bv7_169260_ezym, Bv7_169300_gtws, Bv7_169350_wpqt, Bv7_169380_pwoh, Bv7_169460_ujyx, Bv7_169480_uxot, Bv7_169560_fstc, Bv7_169570_rjcq, Bv7_169630_gsed, Bv7_169650_xmjj, Bv7_169680_ipgy, Bv7_169710_iasw, Bv7_169720_pzws, Bv7_169800_iirz, Bv7_169820_jyzt,
Bv7_169870_eopw, Bv7_169880_pwtf, Bv7_170050_zqes, Bv7_170100_tnms, Bv7_170101z2588, Bv7_170150_cotq, Bv7_170160_ucpy, Bv7_170170_mxxr, Bv7_170190_qoni, Bv7_170200_zfta, Bv7_170210_onnc, Bv7_170280_shgn, Bv7_170290_oowr, Bv7_170330_ankc, Bv7_170360_zgza, Bv7_170380_xshz, Bv7_170390_iege, Bv7_170400_nzch, Bv7_170410_zhgp, Bv7_170480_nxui, Bv7_170490_xazn, Bv7_170500_erng, Bv7_170501z2591, Bv7_170610_mkwz, Bv7_170640_zktq,
Bv7_170680_hgnq, Bv7_170710_qnds, Bv7_170770_oant, Bv7_170900_cfsu, Bv7_170910_tctt, Bv7_170920_rwnw, Bv7_170930_ippf, Bv7_171050_ygdn, Bv7_171140_qwks, Bv7_171150_hihf, Bv7_171160_ysmn, Bv7_171181z2593, Bv7_171190_fmmm, Bv7_171200_oajg, Bv7_171210_khso, Bv7_171220_tryj, Bv7_171240_ctkd, Bv7_171270_mgfh, Bv7_171330_nfki, Bv7_171340_hdwr, Bv7_171360_pdto, Bv7_171370_pwps, Bv7_171400_fise, Bv7_171410_fjmn, Bv7_171450_itwi,
Bv7_171460_mico, Bv7_171540_trqg, Bv7_171610_sytp, Bv7_171770_njoz, Bv7_171800_gxyf, Bv7_171840_enmu, Bv7_171860_tona, Bv7_171870_jtso, Bv7_171910_jqex, Bv7_171920_nkcu, Bv7_171930_dtjm, Bv7_171940_ckxi, Bv7_171980_imtz, Bv7_171990_sxrm, Bv7_172010_shku, Bv7_172020_nuoh, Bv7_172120_zcwd, Bv7_172220_fhnq, Bv7_172260_kauc, Bv7_172310_gyjn, Bv7_172340_kzsr, Bv7_172370_kdnc, Bv7_172420_ncxh, Bv7_172520_nwsy, Bv7_172570_ifcz,
Bv7_172600_yjeg, Bv7_172650_ngqd, Bv7_172670_phws, Bv7_172710_qhei, Bv7_172720_kyyx, Bv7_172770_chra, Bv7_172790_fjsr, Bv7_172810_hgfi, Bv7_172830_cntw, Bv7_172910_myap, Bv7_172920_otpx, Bv7_172940_ttsp, Bv7_172960_hzek, Bv7_172970_xufx, Bv7_172980_iiao, Bv7_173000_dxsd, Bv7_173010_zyzr, Bv7_173070_cfud, Bv7_173090_nqux, Bv7_173120_joww, Bv7_173150_guey, Bv7_173170_zfgj, Bv7_173210_cfoj, Bv7_173310_xfth, Bv7_173320_ntcj,
Bv7_173390_wqjc, Bv7_173411z2599, Bv7_173420_tcjm, Bv7_173430_ytoz, Bv7_173560_szdn, Bv7_173590_jxuy, Bv7_173600_owzw, Bv7_173620_ffuo, Bv7_173651z2600, Bv7_173690_xmim, Bv7_173750_orec, Bv7_173780_sujh, Bv7_173800_yxri, Bv7_173860_cmin, Bv7_173910_jprc, Bv7_173930_nmpy, Bv7_173940_axnz, Bv7_173970_ugxo, Bv7_173980_pzan, Bv7_174010_xeyg, Bv7_174060_uxfk, Bv7_174070_xnfm, Bv7_174080_ojse, Bv7_174090_kzet, Bv7_174100_nxfd,
Bv7_174120_redi, Bv7_174200_gsdp, Bv7_174240_eqit, Bv7_174290_tfog, Bv7_174310_yzoq, Bv7_174320_zims, Bv7_174340_fonh, Bv7_174350_exki, Bv7_174380_kcyo, Bv7_174450_prka, Bv7_174480_rzff, Bv7_174520_gnot, Bv7_174570_xuji, Bv7_174580_eztj, Bv7_174610_mypi, Bv7_174640_oqha, Bv7_174680_swst, Bv7_174740_fszz, Bv7_174760_nyyw, Bv7_174810_cgne, Bv7_174840_mtfs, Bv7_175040_odrg, Bv7_175070_pizd, Bv7_175090_shrq, Bv7_175130_rooy,
Bv7_175150_yuax, Bv7_175160_upkn, Bv7_175210_umzf, Bv7_175220_jpyt, Bv7_175240_wdfm, Bv7_175330_msra, Bv7_175370_wxrn, Bv7_175380_kogp, Bv7_175390_ioyz, Bv7_175480_ducj, Bv7_175500_pqun, Bv7_175590_ysma, Bv7_175690_geds, Bv7_175750_cfrk, Bv7_175780_nahy, Bv7_175790_dsuf, Bv7_175940_zzwg, Bv7_175970_spry, Bv7_175980_jhhz, Bv7_176020_ahuh, Bv7_176030_fhdc, Bv7_176150_dhtu, Bv7_176200_oprx, Bv7_176210_tefh, Bv7_176240_cpqe,
Bv7_176250_tnsi, Bv7_176320_ecaz, Bv7_176430_keje, Bv7_176470_whki, Bv7_176500_mkgx, Bv7_176510_ecpj, Bv7_176530_urgh, Bv7_176550_uysx, Bv7_176600_pmfd, Bv7_176730_nrmd, Bv7_176731z2607, Bv7_176750_ktpy, Bv7_176770_rsyi, Bv7_176780_srgi, Bv7_176840_wtfh, Bv7_176850_adwu, Bv7_176860_dyfr, Bv7_176880_osta, Bv7_176900_wjcc, Bv7_176930_rkzw, Bv7_176940_irqf, Bv7_176941z2613, Bv7_177000_xkyq, Bv7_177041z2614, Bv7_177050_pmzt,
Bv7_177060_azqq, Bv7_177120_psfp, Bv7_177130_ijxt, Bv7_177200_rpmo, Bv7_177210_oufj, Bv7_177280_cxjf, Bv7_177330_jhay, Bv7_177381z2627, Bv7_177381z2630, Bv7_177381z2631, Bv7_177391z2633, Bv7_177410_yzjh, Bv7_177420_qnsu, Bv7_177440_hcaj, Bv7_177441z2634, Bv7_177500_nztn, Bv7_177510_ffme, Bv7_177611z2639, Bv7_177620_jcem, Bv7_177630_tcya, Bv7_177640_aesm, Bv7_177650_uhzs, Bv7_177680_ufjh, Bv7_177740_zcug, Bv7_177760_timw,
Bv7_177791z2640, Bv7_177820_ggqo, Bv7_177860_gzfm, Bv7_177870_mfrm, Bv7_177900_udmo, Bv7_177910_cdct, Bv7_177920_rjka, Bv7_177930_dhte, Bv7_177950_ximt, Bv7_178010_pkis, Bv7_178030_xpot, Bv7_178050_meus, Bv7_178080_ocxa, Bv7_178090_dicz, Bv7_178100_crdf, Bv7_178110_rohd, Bv7_178130_dngz, Bv7_178170_nxgz, Bv7_178190_jznc, Bv7_178201z2643, Bv7_178210_cpiz, Bv7_178241z2644, Bv7_178300_dxhn, Bv7_178580_waxn, Bv7_178650_gnha,
Bv7_178660_afxq, Bv7_178730_hrwd, Bv7_178740_ynzu, Bv7_178760_uron, Bv7_178820_eohu, Bv7_178840_cuuc, Bv7_178850_ydce, Bv7_178860_gedd, Bv7_178880_ojmm, Bv7_178901z2655, Bv7_178940_gaua, Bv7_178950_symq, Bv7_178960_zmim, Bv7_178980_sehn, Bv7_179000_xsrk, Bv7_179020_ytue, Bv7_179080_meon, Bv7_179090_riyd, Bv7_179100_itjc, Bv7_179180_rkjz, Bv7_179200_hsqa, Bv7_179220_afmk, Bv7_179240_iamf, Bv7_179250_rkam, Bv7_179260_jgzz,
Bv7_179270_tieg, Bv7_179280_esqh, Bv7_179300_xigr, Bv7_179350_izsr, Bv7_179410_hemf, Bv7_179430_kowf, Bv7_179610_tysn, Bv7_179630_xghz, Bv7_179650_xmrk, Bv7_179680_cyoq, Bv7_179691z2667, Bv7_179700_sicn, Bv7_179740_ztyh, Bv7_179760_tmaj, Bv7_179770_znwf, Bv7_179790_jpht, Bv7_179830_ytkf, Bv7_179850_gkgw, Bv7_179880_dsrz, Bv7_179890_zapo, Bv7_179920_fifo, Bv7_179931z2671, Bv7_179940_qwhw, Bv7_179950_yosk, Bv7_180020_dtgp,
Bv7_180090_oxsk, Bv7_180101z2678, Bv7_180111z2680, Bv7_180141z2683, Bv7_180400_mhwt, Bv7_180460_dwks, Bv7_180480_gezh, Bv7_180530_igym, Bv7_180550_gecx, Bv7_180581z2694, Bv7_180651z2696, Bv7_180680_krdf, Bv7_180700_emck, Bv7_180730_hwdi, Bv7_180740_skhs, Bv8_180880_nnzc, Bv8_180900_cygy, Bv8_180930_hmdz, Bv8_180950_cidq, Bv8_180990_qomj, Bv8_181020_apin, Bv8_181030_xssw, Bv8_181040_gqru, Bv8_181150_pemc, Bv8_181160_tcro,
Bv8_181260_rhyd, Bv8_181270_tfjt, Bv8_181290_syyn, Bv8_181330_qhoc, Bv8_181500_eudj, Bv8_181520_ujtx, Bv8_181540_uhgw, Bv8_181550_syhe, Bv8_181570_drqn, Bv8_181590_euaz, Bv8_181600_wckd, Bv8_181630_dttj, Bv8_181680_fsos, Bv8_181820_kpgd, Bv8_181840_oidf, Bv8_181940_xsra, Bv8_181950_qyra, Bv8_181960_esru, Bv8_182090_jsxm, Bv8_182130_qwne, Bv8_182260_yuou, Bv8_182270_tdej, Bv8_182290_auwm, Bv8_182380_cpjk, Bv8_182390_kjde,
Bv8_182410_opag, Bv8_182420_kohg, Bv8_182580_ugtj, Bv8_182620_hwpt, Bv8_182650_atzf, Bv8_182670_eagm, Bv8_182680_iuha, Bv8_182700_fodo, Bv8_182920_hcmi, Bv8_183000_wsix, Bv8_183030_maze, Bv8_183040_oqud, Bv8_183140_ijch, Bv8_183150_otfp, Bv8_183180_yxku, Bv8_183220_jwww, Bv8_183240_pyss, Bv8_183330_tcon, Bv8_183410_mkra, Bv8_183450_ycpw, Bv8_183460_crfu, Bv8_183490_kzpp, Bv8_183560_pofo, Bv8_183570_semg, Bv8_183580_njos,
Bv8_183610_cnzg, Bv8_183640_szyh, Bv8_183660_jrnz, Bv8_183670_ymne, Bv8_183730_khaj, Bv8_183750_xqhr, Bv8_183960_tfxc, Bv8_183991z2714, Bv8_184000_ztwt, Bv8_184030_jrhu, Bv8_184090_ucmw, Bv8_184110_njkc, Bv8_184120_fnjz, Bv8_184130_kpyd, Bv8_184140_peou, Bv8_184160_otfq, Bv8_184170_yijw, Bv8_184200_sjzy, Bv8_184210_wnzz, Bv8_184220_kdni, Bv8_184230_jmho, Bv8_184240_fukn, Bv8_184260_wumg, Bv8_184290_nogz, Bv8_184310_dmiu,
Bv8_184340_ctms, Bv8_184360_ryex, Bv8_184380_zguo, Bv8_184410_acpy, Bv8_184421z2720, Bv8_184430_oiec, Bv8_184440_pkqd, Bv8_184460_orco, Bv8_184490_zkup, Bv8_184640_rhoc, Bv8_184680_hfws, Bv8_184740_hxhg, Bv8_184750_sczi, Bv8_184810_schf, Bv8_184870_ppcx, Bv8_185010_gksh, Bv8_185190_wyik, Bv8_185250_oakx, Bv8_185280_aakm, Bv8_185290_ppks, Bv8_185350_coot, Bv8_185360_aafo, Bv8_185370_sqks, Bv8_185390_yzry, Bv8_185440_anjo,
Bv8_185450_pqck, Bv8_185461z2730, Bv8_185490_otdo, Bv8_185500_kafk, Bv8_185510_jyrq, Bv8_185600_pnuk, Bv8_185610_gffg, Bv8_185620_yfhe, Bv8_185810_kdqu, Bv8_185850_kohn, Bv8_185890_zeym, Bv8_185910_muwq, Bv8_185950_rpwf, Bv8_185970_hkyh, Bv8_185990_npux, Bv8_186000_dpty, Bv8_186100_oxxt, Bv8_186140_dinp, Bv8_186170_wzzs, Bv8_186200_nsez, Bv8_186220_smue, Bv8_186240_gpna, Bv8_186280_dhxf, Bv8_186300_wzfe, Bv8_186310_fyan
